Starch and sucrose metabolism in Haloterrigena turkmenica DSM 5511
Subsystem of KBase model GCF_000025325.1, a genome-scale metabolic model of Haloterrigena turkmenica DSM 5511. It holds 6 reactions and 10 genes.
The model file names no subsystems; reactions are grouped by the subsystem or pathway that their identifiers have in BiGG, VMH, KEGG or MetaCyc, so a group may be only a fragment of its pathway.

- H2O + Maltose -> 2 D-Glucose in the cytosol. maltose glucohydrolase (EC 3.2.1.20), encoded by HTUR_RS19105 and HTUR_RS19760 and HTUR_RS07165.
- D-Glucose + D-glucose-6-phosphate -> H2O + Trehalose 6-phosphate in the cytosol. alpha,alpha-Trehalose-6-phosphate phosphoglucohydrolase (EC 3.2.1.122, 3.2.1.93), no gene assigned.
- H2O + Trehalose 6-phosphate -> Phosphate + TRHL in the cytosol. Trehalose-6-phosphate phosphohydrolase (EC 3.1.3.12), encoded by otsB.
- H2O + CELB -> 2 beta-D-Glucose in the cytosol. cellobiose glucohydrolase (EC 3.2.1.21), encoded by HTUR_RS10620 and HTUR_RS11830.
- H2O + 6-Phosphosucrose <-> D-glucose-6-phosphate + D-Fructose in the cytosol. Sucrose 6-phosphate fructohydrolase (EC 3.2.1.26), encoded by HTUR_RS20105 and HTUR_RS22590 and HTUR_RS20075 and HTUR_RS20055.
- H2O + CELB -> 2 D-Glucose in the cytosol. cellobiose glucohydrolase (EC 3.2.1.21, 3.2.1.74), encoded by HTUR_RS10620 and HTUR_RS11830.

Genes: HTUR_RS19105, HTUR_RS19760, HTUR_RS07165, HTUR_RS10620, HTUR_RS11830, otsB, HTUR_RS20105, HTUR_RS22590, HTUR_RS20075, HTUR_RS20055